Organism: Panacibacter ginsenosidivorans. Proteins placed by automatic annotation (unreviewed entries).

Sub-pathway: D-alanine from L-alanine
Step 1 of 1: alanine racemase (EC 5.1.1.1). Genes: FRZ67_13285 (A0A5B8V9W7)
  L-alanine = D-alanine [RHEA:20249]

Pathway: D-alanine biosynthesis (amino-acid biosynthesis) in Panacibacter ginsenosidivorans.
